DNA damage response > homologous recombination repair (HR)
Brassica oleracea, MapMan bin assignment (PLAZA 5.0)

Identifier: 14.3
Parent bin: DNA damage response
Child terms with annotated genes: DNA damage response > homologous recombination repair (HR) > BRCA1-BARD1 DNA-damage response heterodimer (5); DNA damage response > homologous recombination repair (HR) > BRCC DNA-damage response complex (8); DNA damage response > homologous recombination repair (HR) > DNA resection MRE11-RAD50-NBS1 (MRN) complex (3); DNA damage response > homologous recombination repair (HR) > exonuclease (EXO1) (2); DNA damage response > homologous recombination repair (HR) > repair factor (MDC1) (3); DNA damage response > homologous recombination repair (HR) > Smc5-Smc6 complex (12); DNA damage response > homologous recombination repair (HR) > ssDNA endonuclease (COM1/SAE2) (1); DNA damage response > homologous recombination repair (HR) > single-strand annealing (SSA) pathway (3)

DNA damage response > homologous recombination repair (HR) > BRCA1-BARD1 DNA-damage response heterodimer (5):
- BolC1t01450H
- BolC8t52778H
- BolC3t17015H
- BolC3t20635H
- BolC1t01998H

DNA damage response > homologous recombination repair (HR) > BRCC DNA-damage response complex (8):
- BolC6t38065H
- BolC6t36909H
- BolC1t00551H
- BolC3t13653H
- BolC9t58396H
- BolC7t46387H
- BolC3t12595H
- BolC4t24044H

DNA damage response > homologous recombination repair (HR) > DNA resection MRE11-RAD50-NBS1 (MRN) complex (3):
BolC9t57330H BolC5t35073H BolC3t14484H

DNA damage response > homologous recombination repair (HR) > exonuclease (EXO1) (2):
- BolC8t49472H
- BolC7t42094H

DNA damage response > homologous recombination repair (HR) > repair factor (MDC1) (3):
- BolC1t04224H
- BolC5t32928H
- BolC9t53185H

DNA damage response > homologous recombination repair (HR) > Smc5-Smc6 complex (12):
BolC1t01214H, BolC2t06288H, BolC2t07100H, BolC2t07101H, BolC3t13367H, BolC4t23840H, BolC5t32027H, BolC5t33893H, BolC6t35744H, BolC7t45036H, BolC8t47847H, BolC9t58356H

DNA damage response > homologous recombination repair (HR) > ssDNA endonuclease (COM1/SAE2) (1):
BolC4t25665H

DNA damage response > homologous recombination repair (HR) > single-strand annealing (SSA) pathway (3):
BolC4t27295H, BolC8t47130H, BolC9t53889H
